EMBL GEMs Flexithrix dorotheae DSM 6795: Valine, leucine, and isoleucine metabolism
Organism: Flexithrix dorotheae DSM 6795
20 reactions and 18 genes.
The model file names no subsystems; reactions are grouped by the subsystem or pathway that their identifiers have in BiGG, VMH, KEGG or MetaCyc, so a group may be only a fragment of its pathway.

- H2O + (S)-3-Hydroxyisobutyryl-CoA → CoA + H+ + 3-Hydroxy-2-methylpropanoate in the cytosol. 3-hydroxyisobutyryl-CoA hydrolase (EC 3.1.2.4), no gene assigned.
- H+ + 2 Pyruvate → (S)-2-Acetolactate + CO2 in the cytosol. Acetolactate synthase (EC 2.2.1.6), encoded by WP_020531546.1 and WP_020531547.1.
- (R)-2,3-Dihydroxy-3-methylbutanoate + NADP+ ⇌ (S)-2-Acetolactate + H+ + NADPH in the cytosol. Ketol-acid reductoisomerase (2,3-dihydroxy-3-methylbutanoate) (EC 1.1.1.86), no gene assigned.
- O2 + 2 Isobutyryl-CoA → 2 H2O + 2 2-Methylprop-2-enoyl-CoA in the cytosol. Acyl CoA dehydrogenase  isobutyryl CoA (EC 1.3.99.2), encoded by WP_020527235.1.
- (R)-2,3-Dihydroxy-3-methylbutanoate → 3-Methyl-2-oxobutanoate + H2O in the cytosol. Dihydroxy-acid dehydratase (2,3-dihydroxy-3-methylbutanoate) (EC 4.2.1.9), encoded by WP_020528805.1 or WP_020531545.1 or WP_020532167.1.
- 3-Methyl-2-oxobutanoate + Acetyl-CoA + H2O → 3-Carboxy-3-hydroxy-4-methylpentanoate + CoA + H+ in the cytosol. 2-isopropylmalate synthase (EC 2.3.3.13), encoded by WP_020532722.1 or WP_020532781.1.
- 2-Isopropylmaleate + H2O ⇌ 3-Carboxy-3-hydroxy-4-methylpentanoate in the cytosol. 2-isopropylmalate hydratase (EC 4.2.1.33), encoded by WP_020528494.1 or (WP_020528493.1 and WP_020528494.1).
- H2O + NAD+ + L-Valine ⇌ 3-Methyl-2-oxobutanoate + H+ + NADH + Ammonium in the cytosol. Valine dehydrogenase (EC 1.4.1.23, 1.4.1.9), encoded by WP_020527964.1.
- 2-Oxoglutarate + L-Valine ⇌ 3-Methyl-2-oxobutanoate + L-Glutamate in the cytosol. Valine transaminase (EC 2.6.1.6), encoded by WP_020531544.1 or WP_085948277.1.
- 2-Oxoglutarate + L-Isoleucine ⇌ (S)-3-Methyl-2-oxopentanoate + L-Glutamate in the cytosol. Isoleucine transaminase (EC 2.6.1.42), encoded by WP_020531544.1 or WP_085948277.1.
- 2-Oxoglutarate + L-Leucine ⇌ 4-Methyl-2-oxopentanoate + L-Glutamate in the cytosol. Leucine transaminase (EC 2.6.1.67), encoded by WP_085948277.1.
- 4-Methyl-2-oxopentanoate + L-Glutamate → 2-Oxoglutarate + L-Leucine in the cytosol. Leucine transaminase (irreversible) (EC 2.6.1.67), encoded by WP_020531544.1.
- H2O + L-Leucine + NAD+ ⇌ 4-Methyl-2-oxopentanoate + H+ + NADH + Ammonium in the cytosol. L leucine dehydrogenase (EC 1.4.1.9), encoded by WP_020527964.1.
- 3-Carboxy-2-hydroxy-4-methylpentanoate + NAD+ → 3-Carboxy-4-methyl-2-oxopentanoate + H+ + NADH in the cytosol. 3-isopropylmalate dehydrogenase (EC 1.1.1.85), encoded by WP_020528492.1.
- 3-Carboxy-4-methyl-2-oxopentanoate + H+ → 4-Methyl-2-oxopentanoate + CO2 in the cytosol. 2-Oxo-4-methyl-3-carboxypentanoate decarboxylation (EC 1.1.1.85), spontaneous (no gene).
- 3-Carboxy-2-hydroxy-4-methylpentanoate ⇌ 2-Isopropylmaleate + H2O in the cytosol. 3-isopropylmalate dehydratase (EC 4.2.1.33), encoded by WP_020528494.1 or (WP_020528493.1 and WP_020528494.1).
- L-Threonine → 2-Oxobutanoate + Ammonium in the cytosol. L-threonine deaminase (EC 4.3.1.19), encoded by WP_020526762.1 or WP_020531551.1 or WP_020532004.1 or WP_085948293.1.
- 2-Oxobutanoate + H+ + Pyruvate → (S)-2-Aceto-2-hydroxybutanoate + CO2 in the cytosol. 2-aceto-2-hydroxybutanoate synthase (EC 2.2.1.6), encoded by WP_020531546.1 and WP_020531547.1.
- (S)-2-Aceto-2-hydroxybutanoate + H+ + NADPH ⇌ (R)-2,3-Dihydroxy-3-methylpentanoate + NADP+ in the cytosol. Ketol-acid reductoisomerase (2-Acetolactate) (EC 1.1.1.86), no gene assigned.
- (R)-2,3-Dihydroxy-3-methylpentanoate → (S)-3-Methyl-2-oxopentanoate + H2O in the cytosol. Dihydroxy-acid dehydratase (2,3-dihydroxy-3-methylpentanoate) (EC 4.2.1.9), encoded by WP_020528805.1 or WP_020531545.1 or WP_020532167.1.